D-glycero-D-manno-heptose 7-phosphate biosynthesis in Glaesserella australis

Class: Carbohydrate biosynthesis. Proteins placed by automatic annotation (unreviewed entries).

Sub-pathway: D-glycero-alpha-D-manno-heptose 7-phosphate and D-glycero-beta-D-manno-heptose 7-phosphate from sedoheptulose 7-phosphate
Step 1 of 1: D-sedoheptulose-7-phosphate isomerase (EC 5.3.1.28). Genes: gmhA (C5N92_04260, A0A328C1F8)
  2 D-sedoheptulose 7-phosphate = D-glycero-alpha-D-manno-heptose 7-phosphate + D-glycero-beta-D-manno-heptose 7-phosphate [RHEA:27489]
